Organism: Triticum dicoccoides
Source: MapMan bin assignment (PLAZA 5.0)

Genes assigned to this bin (8):
TRIDC1AG033030, LOC119286723, LOC119295016, TRIDC1BG038420, LOC119269769, LOC119356710, LOC119277775, LOC119365935

MapMan bin: Photosynthesis > photorespiration > serine hydroxymethyltransferase (SHM)
Identifier: 1.3.5
Parent bin: Photosynthesis > photorespiration
